L-cysteine biosynthesis in Fusarium mundagurra

Class: Amino-acid biosynthesis. Proteins placed by automatic annotation (unreviewed entries).

Sub-pathway: L-cysteine from L-homocysteine and L-serine
Step 1 of 2: cystathionine beta-synthase (EC 4.2.1.22). Genes: FMUND_5133 (A0A8H5YU46)
  L-homocysteine + L-serine = L,L-cystathionine + H2O [RHEA:10112]
